A KEGG organism pathway
Organism: Pseudodesulfovibrio nedwellii (Prokaryotes > Bacteria > Thermodesulfobacteriota > Pseudodesulfovibrio)
Derived from the reference map by orthology, which does not show that the pathway is active here.

[Reaction sequence 1]
(1) D-Glucose 1-phosphate => dTDP-glucose. dTTP + D-Glucose 1-phosphate <=> Diphosphate + dTDP-glucose (R02328, EC 2.7.7.24). Catalysed by glucose-1-phosphate thymidylyltransferase: rmlA (SYK_09120).
(2) dTDP-glucose => dTDP-4-oxo-6-deoxy-D-glucose. dTDP-glucose <=> dTDP-4-oxo-6-deoxy-D-glucose + H2O (R06513, EC 4.2.1.46). Catalysed by dTDP-glucose 4,6-dehydratase: rfbB (SYK_08780).
(3) dTDP-4-oxo-6-deoxy-D-glucose <=> dTDP-4-dehydro-beta-L-rhamnose (R06514, EC 5.1.3.13). Catalysed by dTDP-4-dehydrorhamnose 3,5-epimerase: rfbC (SYK_01570).
(4) dTDP-4-dehydro-beta-L-rhamnose => dTDP-L-rhamnose. dTDP-L-rhamnose + NADP+ <=> dTDP-4-dehydro-beta-L-rhamnose + NADPH + H+ (R02777, EC 1.1.1.133). Catalysed by dTDP-4-dehydrorhamnose reductase: rfbD (SYK_08790).

[Reaction sequence 2]
(1) GDP-mannose => GDP-4-dehydro-6-deoxy-D-mannose. GDP-mannose <=> GDP-4-dehydro-6-deoxy-D-mannose + H2O (R00888, EC 4.2.1.47). Catalysed by GDPmannose 4,6-dehydratase: gmd (SYK_24270).
(2) GDP-4-dehydro-6-deoxy-D-mannose => GDP-L-fucose. GDP-L-fucose + NADP+ <=> GDP-4-dehydro-6-deoxy-D-mannose + NADPH + H+ (R05692, EC 1.1.1.271). Catalysed by GDP-L-fucose synthase: fcl (SYK_24280).

[Reaction sequence 3 (genes listed for only part of it)]
(1) UDP-N-acetyl-alpha-D-glucosamine => UDP-N-acetyl-2-amino-2-deoxy-D-glucuronate. UDP-N-acetyl-alpha-D-glucosamine + 2 NAD+ + H2O <=> UDP-N-acetyl-2-amino-2-deoxy-D-glucuronate + 2 NADH + 2 H+ (R00421, EC 1.1.1.136). Catalysed by UDP-N-acetyl-D-glucosamine/UDP-N-acetyl-D-galactosamine dehydrogenase: SYK_19080.
(2) UDP-N-acetyl-2-amino-2-deoxy-D-glucuronate <=> UDP-N-acetyl-D-galactosaminuronic acid. Reaction R08706. No gene is listed for this step.
(3) From the substrate of step 1: UDP-N-acetyl-alpha-D-glucosamine => UDP-N-acetyl-D-galactosamine. Reaction R00418. No gene is listed for this step.
(4) UDP-N-acetyl-D-galactosamine => UDP-N-acetyl-D-galactosaminuronic acid. UDP-N-acetyl-D-galactosamine + 2 NAD+ + H2O <=> UDP-N-acetyl-D-galactosaminuronic acid + 2 NADH + 2 H+ (R06894, EC 1.1.1.-). Catalysed by UDP-N-acetyl-D-glucosamine/UDP-N-acetyl-D-galactosamine dehydrogenase: SYK_19080.

[Further reactions]
* UDP-2,4-diacetamido-2,4,6-trideoxy-beta-L-idose <=> UDP-2,4-diacetamido-2,4,6-trideoxy-beta-L-gulose (R12563, EC 5.1.3.-). Catalysed by UDP-2,4-diacetamido-2,4,6-trideoxy-beta-L-idose 2-epimerase: SYK_09530.
* 5-N-Acetyl-7-N-(D-alanyl)-legionaminic acid => CMP-5-N-acetyl-7-N-(D-alanyl)-legionaminic acid. 5-N-Acetyl-7-N-(D-alanyl)-legionaminic acid + CTP <=> CMP-5-N-acetyl-7-N-(D-alanyl)-legionaminic acid + Diphosphate (R12562, EC 2.7.7.-). Catalysed by 5-N-acetyl-7-N-(D-alanyl)-legionaminic acid cytidylyltransferase: neuA_3 (SYK_24420).
* UDP-glucose => UDP-glucuronate. UDP-glucose + H2O + 2 NAD+ <=> UDP-glucuronate + 2 NADH + 2 H+ (R00286, EC 1.1.1.22). Catalysed by UDPglucose 6-dehydrogenase: ugd (SYK_04420).
* UDP-2-acetamido-2-deoxy-alpha-D-ribo-hex-3-uluronate => UDP-2-acetamido-3-amino-2,3-dideoxy-alpha-D-glucuronate. UDP-2-acetamido-2-deoxy-alpha-D-ribo-hex-3-uluronate + L-Glutamate <=> UDP-2-acetamido-3-amino-2,3-dideoxy-alpha-D-glucuronate + 2-Oxoglutarate (R10141, EC 2.6.1.98). Catalysed by UDP-2-acetamido-2-deoxy-ribo-hexuluronate aminotransferase: SYK_28440.
* D-Mannose 1-phosphate <=> GDP-mannose. GTP + D-Mannose 1-phosphate <=> Diphosphate + GDP-mannose (R00885, EC 2.7.7.13). Catalysed by mannose-1-phosphate guanylyltransferase / mannose-6-phosphate isomerase: SYK_01580.
* D-Glucose 1-phosphate <=> UDP-glucose. UTP + D-Glucose 1-phosphate <=> Diphosphate + UDP-glucose (R00289, EC 2.7.7.9). Catalysed by UTP--glucose-1-phosphate uridylyltransferase: galU (SYK_10460).
* N-Acetyl-alpha-D-glucosamine 1-phosphate => UDP-N-acetyl-alpha-D-glucosamine. UTP + N-Acetyl-alpha-D-glucosamine 1-phosphate <=> Diphosphate + UDP-N-acetyl-alpha-D-glucosamine (R00416, EC 2.7.7.23). Catalysed by bifunctional UDP-N-acetylglucosamine pyrophosphorylase / glucosamine-1-phosphate N-acetyltransferase: glmU (SYK_26740).

[Other genes on the map]
* SYK_21570: UDP-glucose 4-epimerase GalE [K01784; EC 5.1.3.2]
* SYK_23130: NAD-dependent epimerase [K08679; EC 5.1.3.6]

Name of this pathway: O-Antigen nucleotide sugar biosynthesis - Pseudodesulfovibrio nedwellii
KEGG pathway pnw00541
Class: Metabolism > Glycan biosynthesis and metabolism

[Modules complete in this genome]
* CMP-KDO biosynthesis, ribulose-5P => CMP-KDO (M00063)
* ADP-LDmanHep biosynthesis, sedoheptulose-7P => ADP-LDmanHep (M00064)
* dTDP-L-Rha biosynthesis, Glc-1P => dTDP-L-Rha (M00793)
* GDP-L-Fuc biosynthesis, GDP-Man => GDP-L-Fuc (M01016)
